Fluid shear stress and atherosclerosis - Mirounga angustirostris (Northern elephant seal)
KEGG pathway mano05418
Organism: Mirounga angustirostris (Northern elephant seal) (Eukaryotes > Animals > Mammals > Carnivora)
Derived from the reference map by orthology, which does not show that the pathway is active here.
Only part of this genome's gene assignments is listed here.
Class: Human Diseases > Cardiovascular disease

## Interactions and regulation (reference wiring, genes placed by orthology)
* Key: -> activation, -| inhibition, => induced expression, =| repressed expression, --- binding, -+- dissociation, ..> indirect effect, -/- lost interaction, ... state change.
* Tetrahydrobiopterin is linked to NOS3 (relation type not given)
* NOS3 -> Nitric oxide
* Heparan sulfate/Chondroitin sulfate/Hyaluronate --- SDC1/SDC4
* SDC1/SDC4 -> the complex of NOS3 + CAV1/CAV2/CAV3 + CALM2 group (CALM2, CALML6, CALM1, 123837233 [CALM], 123839133 [CALM], 123854100 [CALM]) + HSP90B1 (indirect effect)
* Calcium cation -> NOS3 (indirect effect)
* NFE2L2 => HMOX1; NQO1; SQSTM1; NOS3; NPPC; ASS1; PLAT
* the complex of CDH5 + KDR + CTNNB1 -> PRKAA2/PRKAA1; PIK3CD group (PIK3CD, PIK3CA, PIK3CB, PIK3R2, PIK3R1, PIK3R3) (indirect effect)
* PIK3CD group -> AKT3/AKT2/AKT1; ITGA2B/ITGAV/ITGB3 (indirect effect)
* AKT3/AKT2/AKT1 -> NOS3 (phosphorylation)
* ITGA2B/ITGAV/ITGB3 -> SRC
* SRC -> PTK2 (phosphorylation)
* PTK2 -> AKT3/AKT2/AKT1 (indirect effect)
* MAPK7 -> NFE2L2 (phosphorylation)
* MEF2A/MEF2C => KLF2
* KLF2 => HMOX1; NQO1; SQSTM1; NOS3; NPPC; ASS1; PLAT
* KLF2 --- NFKB1/RELA
* NFKB1/RELA => MMP2; 123842294 [CTSL]; 123854265 [CCL2]; ICAM1; SELE; TNF; IL1B; IFNG; PDGFA; EDN1; VEGFA
* NFE2L2 -> DUSP1 (indirect effect)
* DUSP1 -| MAPK8/MAPK10/MAPK9; MAPK13 group (MAPK13, MAPK14, MAPK11, MAPK12) (phosphorylation)
* MAPK13 group -> FOS/JUN (phosphorylation)
* FOS/JUN => MMP2; 123842294 [CTSL]; 123854265 [CCL2]; ICAM1; SELE; TNF; IL1B; IFNG; PDGFA; EDN1; VEGFA
* MAPK8/MAPK10/MAPK9 -> FOS/JUN (phosphorylation)
* RHOA -> ACTB/ACTG1
* the complex of CDH5 + KDR -> ITGAV/ITGB3 (indirect effect)
* ITGAV/ITGB3 -> NFKB1/RELA (indirect effect)
* TNFRSF1A -> MAP3K7; MAP3K5 (indirect effect)
* MAP3K7 -> IKBKG/CHUK/IKBKB (phosphorylation)
* IKBKG/CHUK/IKBKB -> NFKB1/RELA (indirect effect)
* MAP3K5 -> MAP2K4/MAP2K7; MAP2K4/MAP2K6 (phosphorylation)
* MAP2K4/MAP2K6 -> MAPK13 group (phosphorylation)
* MAP2K4/MAP2K7 -> MAPK8/MAPK10/MAPK9 (phosphorylation)
* IL1R1/IL1R2 -> MAP3K7; MAP3K5 (indirect effect)
* BMP4 -> BMPR2 group (BMPR2, ACVR2A, ACVR2B, BMPR1A, BMPR1B)
* BMPR2 group -> the complex of 123855175 [CYBA] + NCF2 + RAC1/RAC2 (indirect effect)
* the complex of 123855175 [CYBA] + NCF2 + RAC1/RAC2 -> Superoxide (indirect effect)
* PIAS4 -> TP53
* TP53 -| BCL2 (indirect effect)

## Genes
* NQO1 (123840357): NAD(P)H dehydrogenase (quinone) [K00355; EC 1.6.5.2]
* HMOX1 (123843312): heme oxygenase 1 [K00510; EC 1.14.14.18]
* PIK3CD (123860097): phosphatidylinositol-4,5-bisphosphate 3-kinase catalytic subunit alpha/beta/delta [K00922; EC 2.7.1.153]
* PIK3CA (123863609): phosphatidylinositol-4,5-bisphosphate 3-kinase catalytic subunit alpha/beta/delta [K00922; EC 2.7.1.153]
* PIK3CB (123863778): phosphatidylinositol-4,5-bisphosphate 3-kinase catalytic subunit alpha/beta/delta [K00922; EC 2.7.1.153]
* PLAT (123847977): tissue plasminogen activator [K01343; EC 3.4.21.68]
* 123842294: procathepsin L-like [K01365; EC 3.4.22.15]
* MMP2 (123855460): matrix metalloproteinase-2 (gelatinase A) [K01398; EC 3.4.24.24]
* ASS1 (123850084): argininosuccinate synthase [K01940; EC 6.3.4.5]
* CTNNB1 (123863915): catenin beta 1 [K02105]
* BCL2 (123852534): apoptosis regulator Bcl-2 [K02161]
* 123837233: calmodulin-like [K02183]
* 123839133: calmodulin-A-like [K02183]
* CALM2 (123851339): calmodulin-2 isoform X2 [K02183]
* 123854100: calmodulin-1-like [K02183]
* CALML6 (123860466): calmodulin-like protein 6 [K02183]
* CALM1 (123861860): calmodulin-1 [K02183]
* NFKB1 (123848357): nuclear factor NF-kappa-B p105 subunit [K02580]
* PIK3R2 (123833933): phosphoinositide-3-kinase regulatory subunit alpha/beta/delta [K02649]
* PIK3R1 (123858722): phosphoinositide-3-kinase regulatory subunit alpha/beta/delta [K02649]
* PIK3R3 (123859654): phosphoinositide-3-kinase regulatory subunit alpha/beta/delta [K02649]
* TNF (123836918): tumor necrosis factor superfamily, member 2 [K03156]
* TNFRSF1A (123844043): tumor necrosis factor receptor superfamily member 1A [K03158]
* PDGFA (123844948): platelet-derived growth factor subunit A [K04359]
* FOS (123861800): proto-oncogene protein c-fos [K04379]
* IL1R1 (123851443): interleukin 1 receptor type I [K04386]
* IL1R2 (123851442): interleukin 1 receptor type II [K04387]
* RAC1 (123844877): Ras-related C3 botulinum toxin substrate 1 [K04392]
* MAP3K5 (123836649): mitogen-activated protein kinase kinase kinase 5 [K04426; EC 2.7.11.25]
* MAP3K7 (123837945): mitogen-activated protein kinase kinase kinase 7 [K04427; EC 2.7.11.25]
* MAP2K4 (123854509): mitogen-activated protein kinase kinase 4 [K04430; EC 2.7.12.2]
* MAP2K7 (123834149): mitogen-activated protein kinase kinase 7 [K04431; EC 2.7.12.2]
* MAP2K6 (123853826): mitogen-activated protein kinase kinase 6 [K04433; EC 2.7.12.2]
* MAPK8 (123846619): mitogen-activated protein kinase 8/9/10 (c-Jun N-terminal kinase) [K04440; EC 2.7.11.24]
* MAPK10 (123848431): mitogen-activated protein kinase 8/9/10 (c-Jun N-terminal kinase) [K04440; EC 2.7.11.24]
* MAPK9 (123855200): mitogen-activated protein kinase 8/9/10 (c-Jun N-terminal kinase) [K04440; EC 2.7.11.24]
* MAPK13 (123836936): p38 MAP kinase [K04441; EC 2.7.11.24]
* MAPK14 (123837680): p38 MAP kinase [K04441; EC 2.7.11.24]
* MAPK11 (123843118): p38 MAP kinase [K04441; EC 2.7.11.24]
* MAPK12 (123843119): p38 MAP kinase [K04441; EC 2.7.11.24]
* JUN (123859556): transcription factor AP-1 [K04448]
* TP53 (123854560): tumor protein p53 [K04451]
* MEF2C (123859811): MADS-box transcription enhancer factor 2C [K04454]
* AKT3 (123846295): RAC serine/threonine-protein kinase [K04456; EC 2.7.11.1]
* AKT2 (123855664): RAC serine/threonine-protein kinase [K04456; EC 2.7.11.1]
* AKT1 (123861962): RAC serine/threonine-protein kinase [K04456; EC 2.7.11.1]
* MAPK7 (123854473): mitogen-activated protein kinase 7 [K04464; EC 2.7.11.24]
* CHUK (123846760): inhibitor of nuclear factor kappa-B kinase subunit alpha [K04467; EC 2.7.11.10]
* RHOA (123833800): Ras homolog gene family, member A [K04513]
* IL1B (123851068): interleukin 1 beta [K04519]
* BMP4 (123861605): bone morphogenetic protein 4 [K04662]
* ACVR2A (123839425): activin receptor type-2A [K04670; EC 2.7.11.30]
* BMPR2 (123838941): bone morphogenetic protein receptor type-2 [K04671; EC 2.7.11.30]
* BMPR1A (123846608): bone morphogenetic protein receptor type-1A [K04673; EC 2.7.11.30]
* IFNG (123838392): interferon gamma [K04687]
* RELA (123856953): transcription factor p65 [K04735]
* TRPV4 (123852410): transient receptor potential cation channel subfamily V member 4 [K04973]
* KDR (123848559): kinase insert domain protein receptor [K05098; EC 2.7.10.1]
* VEGFA (123837760): vascular endothelial growth factor A [K05448]
* NFE2L2 (123839082): nuclear factor erythroid 2-related factor 2 [K05638]
* ACTB (123844897): actin beta/gamma 1 [K05692]
* ACTG1 (123853674): actin beta/gamma 1 [K05692]
* SRC (123851763): tyrosine-protein kinase Src [K05704; EC 2.7.10.2]
* PTK2 (123858692): focal adhesion kinase 1 [K05725; EC 2.7.10.2]
* SDC1 (123850856): syndecan 1 [K06257]
* CAV1 (123835366): caveolin 1 [K06278]
* ITGA2B (123853925): integrin alpha 2B [K06476]
* ITGAV (123839040): integrin alpha V [K06487]
* ICAM1 (123863060): intercellular adhesion molecule 1 [K06490]
* ITGB3 (123853895): integrin beta 3 [K06493]
* SELE (123846252): selectin, endothelial cell [K06494]
* CDH5 (123855397): cadherin 5, type 2, VE-cadherin [K06533]
* PRKAA2 (123859565): 5'-AMP-activated protein kinase, catalytic alpha subunit [K07198; EC 2.7.11.31]
* PRKAA1 (123864033): 5'-AMP-activated protein kinase, catalytic alpha subunit [K07198; EC 2.7.11.31]
* IKBKB (123847978): inhibitor of nuclear factor kappa-B kinase subunit beta [K07209; EC 2.7.11.10]
* IKBKG (123851030): inhibitor of nuclear factor kappa-B kinase subunit gamma [K07210]
* RAC2 (123843284): Ras-related C3 botulinum toxin substrate 2 [K07860]
* 123855175: cytochrome b-245, alpha polypeptide [K08009]
* NCF2 (123846161): neutrophil cytosolic factor 2 [K08010]
* MEF2A (123860929): MADS-box transcription enhancer factor 2A [K09260]
* HSP90B1 (123843362): heat shock protein 90kDa beta [K09487]
* NPPC (123838287): natriuretic peptide C [K12336]
* CAV2 (123835368): caveolin 2 [K12958]
* CAV3 (123833599): caveolin 3 [K12959]
* NOS3 (123835172): nitric-oxide synthase, endothelial [K13242; EC 1.14.13.39]
* BMPR1B (123848383): bone morphogenetic protein receptor type-1B [K13578; EC 2.7.11.30]
* ACVR2B (123863941): activin receptor type-2B [K13596; EC 2.7.11.30]
* SQSTM1 (123855147): sequestosome 1 [K14381]
* 123854265: C-C motif chemokine 2 [K14624]
* PIAS4 (123834238): E3 SUMO-protein ligase PIAS4 [K16065; EC 2.3.2.27]
* SDC4 (123851824): syndecan 4 [K16338]
* EDN1 (123837452): endothelin-1 [K16366]
* KLF2 (123833972): krueppel-like factor 2 [K17845]
* DUSP1 (123861779): dual specificity protein phosphatase 1 [K21278; EC 3.1.3.16, 3.1.3.48]
